Aromatic Acid Breakdown in Nocardioides dokdonensis FR1436
Subsystem of EMBL GEMs Nocardioides dokdonensis FR1436, a genome-scale metabolic model of Nocardioides dokdonensis FR1436. It holds 3 reactions and 2 genes.
The model file names no subsystems; reactions are grouped by the subsystem or pathway that their identifiers have in BiGG, VMH, KEGG or MetaCyc, so a group may be only a fragment of its pathway.

- H+ [periplasm] + 3 Hydroxyphenylacetic acid [periplasm] -> H+ [cytosol] + 3 Hydroxyphenylacetic acid [cytosol]. HPA permease, encoded by WP_084527964.1.
- H+ + NADH + O2 + 3 Hydroxyphenylacetic acid -> H2O + NAD+ + 3-4-Dihydroxyphenylacetate in the cytosol. HPA monooxygenase (EC 1.14.14.9), no gene assigned.
- Phenylacetic acid [extracellular space] <-> Phenylacetic acid [periplasm]. Phenylacetic acid transport via outer membrane porin, encoded by WP_068106072.1.

Genes: WP_084527964.1, WP_068106072.1